Organism: Vreelandella songnenensis. Proteins placed by automatic annotation (unreviewed entries).

Sub-pathway: 2-amino-4-hydroxy-6-hydroxymethyl-7,8-dihydropteridine diphosphate from 7,8-dihydroneopterin triphosphate
Step 3 of 4: dihydroneopterin aldolase (EC 4.1.2.25); 7,8-dihydroneopterin epimerase (EC 5.1.99.8). Genes: B0H98_101652 (A0A2T0V956)
  7,8-dihydroneopterin = 6-hydroxymethyl-7,8-dihydropterin + glycolaldehyde [RHEA:10540]
  7,8-dihydroneopterin = 7,8-dihydromonapterin [RHEA:45328]

Sub-pathway: 7,8-dihydrofolate from 2-amino-4-hydroxy-6-hydroxymethyl-7,8-dihydropteridine diphosphate and 4-aminobenzoate
Step 1 of 2: dihydropteroate synthase (EC 2.5.1.15). Genes: B0H98_10535 (A0A2T0V2H2)
  (7,8-dihydropterin-6-yl)methyl diphosphate + 4-aminobenzoate = 7,8-dihydropteroate + diphosphate [RHEA:19949]
Step 2 of 2: tetrahydrofolate synthase (EC 6.3.2.17); dihydrofolate synthase (EC 6.3.2.12). Genes: B0H98_10775 (A0A2T0V174)
  (6S)-5,6,7,8-tetrahydrofolyl-(gamma-L-Glu)(n) + L-glutamate + ATP = (6S)-5,6,7,8-tetrahydrofolyl-(gamma-L-Glu)(n+1) + ADP + phosphate + H(+) [RHEA:10580]
  7,8-dihydropteroate + L-glutamate + ATP = 7,8-dihydrofolate + ADP + phosphate + H(+) [RHEA:23584]
  (6R)-5,10-methylenetetrahydrofolyl-(gamma-L-Glu)(n) + L-glutamate + ATP = (6R)-5,10-methylenetetrahydrofolyl-(gamma-L-Glu)(n+1) + ADP + phosphate + H(+) [RHEA:51912]
  10-formyltetrahydrofolyl-(gamma-L-Glu)(n) + L-glutamate + ATP = 10-formyltetrahydrofolyl-(gamma-L-Glu)(n+1) + ADP + phosphate + H(+) [RHEA:51904]

Sub-pathway: 5,6,7,8-tetrahydrofolate from 7,8-dihydrofolate
Step 1 of 1: dihydrofolate reductase (EC 1.5.1.3). Genes: B0H98_101340 (A0A2T0V839)
  (6S)-5,6,7,8-tetrahydrofolate + NADP(+) = 7,8-dihydrofolate + NADPH + H(+) [RHEA:15009]

Not placed at a step:
Other members. Genes: B0H98_10518 (A0A2T0V2G1), B0H98_104281 (A0A2T0V4C6), B0H98_101653 (A0A2T0V9C9)

Pathway: tetrahydrofolate biosynthesis (cofactor biosynthesis) in Vreelandella songnenensis.
